Ascorbate and aldarate metabolism - Eupeodes corollae
KEGG pathway ecoe00053
Organism: Eupeodes corollae (Eukaryotes > Animals > Insects > Diptera)
The steps and any description are KEGG's general ones. This genome's genes are matched to them by orthology.
Class: Metabolism > Carbohydrate metabolism

## Ascorbate biosynthesis, animals, glucose-1P => ascorbate (module M00129, partly present)
1. D-Glucose 1-phosphate => UDP-glucose. UTP + D-Glucose 1-phosphate <=> Diphosphate + UDP-glucose (R00289, EC 2.7.7.9). Catalysed by UTP--glucose-1-phosphate uridylyltransferase: UGP (129945333).
2. UDP-glucose => UDP-glucuronate. UDP-glucose + H2O + 2 NAD+ <=> UDP-glucuronate + 2 NADH + 2 H+ (R00286, EC 1.1.1.22). Catalysed by UDPglucose 6-dehydrogenase: sgl (129944251).
3. UDP-glucuronate <=> beta-D-Glucuronoside. UDP-glucuronate + ROH <=> UDP + beta-D-Glucuronoside (R01383, EC 2.4.1.17). Catalysed by glucuronosyltransferase: 129938384, 129940232, Ugt316A1 (129941189), 129941639, 129942112, 129944661, 129944662, 129944723, 129944724, 129945246, 129946362, 129947719, 129948081, 129948198, 129948878, 129948879, 129948880, 129948881, 129948882, 129949013, 129949017, 129949456, 129949457, Ugt301D1 (129949883), 129950000, 129950293, 129950341, 129950471, 129950844, Ugt317A1 (129950894), 129951481, Ugt36A1 (129951615), 129951641, 129951642, 129951643, 129951644, 129951645, 129951861, 129952280, 129952344, 129952701.
4. beta-D-Glucuronoside => D-Glucuronate. H2O + beta-D-Glucuronoside <=> D-Glucuronate + Alcohol (R01478, EC 3.2.1.31). Catalysed by beta-glucuronidase: 129938784.
5. D-Glucuronate <=> L-Gulonate. L-Gulonate + NADP+ <=> D-Glucuronate + NADPH + H+ (R01481, EC 1.1.1.2). Catalysed by alcohol dehydrogenase (NADP+): 129943537.
6. L-Gulonate <=> L-Gulono-1,4-lactone. Reaction R02933. No gene is listed for this step.
7. L-Gulono-1,4-lactone => Ascorbate. Reaction R03184 then R00647 or R10053. No gene is listed for this step.

## Further reactions
- myo-Inositol => D-Glucuronate. myo-Inositol + Oxygen <=> D-Glucuronate + H2O (R01184, EC 1.13.99.1). Catalysed by inositol oxygenase: 129947387.
- UDP-glucuronate => D-Glucuronate. UDP-glucuronate + H2O <=> UDP + D-Glucuronate (R08615, EC 2.4.1.17). Catalysed by glucuronosyltransferase: 129938384, 129940232, Ugt316A1, 129941639, 129942112, 129944661, 129944662, 129944723, 129944724, 129945246, 129946362, 129947719, 129948081, 129948198, 129948878, 129948879, 129948880, 129948881, 129948882, 129949013, 129949017, 129949456, 129949457, Ugt301D1, 129950000, 129950293, 129950341, 129950471, 129950844, Ugt317A1, 129951481, Ugt36A1, 129951641, 129951642, 129951643, 129951644, 129951645, 129951861, 129952280, 129952344, 129952701.
- D-Glucuronolactone <=> D-Glucarate. D-Glucuronolactone + NAD+ + 2 H2O <=> D-Glucarate + NADH + H+ (R02957, EC 1.2.1.3). Catalysed by aldehyde dehydrogenase (NAD+): 129942676, Aldh (129945774); aldehyde dehydrogenase family 7 member A1: Aldh7A1 (129944582).
- 2,5-Dioxopentanoate <=> 2-Oxoglutarate. 2,5-Dioxopentanoate + NADP+ + H2O <=> 2-Oxoglutarate + NADPH + H+ (R00264, EC 1.2.1.3). Catalysed by aldehyde dehydrogenase (NAD+): 129942676, Aldh.
